One subsystem of EMBL GEMs Desulfotomaculum aeronauticum DSM 10349, a genome-scale metabolic model of Desulfotomaculum aeronauticum DSM 10349: 10 reactions and 9 genes.
The model file names no subsystems; reactions are grouped by the subsystem or pathway that their identifiers have in BiGG, VMH, KEGG or MetaCyc, so a group may be only a fragment of its pathway.

1. L-alanine dehydrogenase, EC 1.4.1.1
   L-Alanine + H2O + Nicotinamide adenine dinucleotide => H+ + Nicotinamide adenine dinucleotide - reduced + Ammonium + Pyruvate  (cytosol)
   Genes: WP_072917890.1

2. Citramalate synthase
   Acetyl-CoA + H2O + Pyruvate => Coenzyme A + H+ + Citramalate  (cytosol)
   Genes: WP_072911461.1

3. Citramalate dehydratase
   Citramalate <=> H2O + Citraconate  (cytosol)

4. 3-methylmalate hydratase, EC 4.2.1.35
   H2O + Citraconate <=> D-erythro-3-Methylmalate  (cytosol)

5. 3-methylmalate dehydrogenase, EC 1.1.1
   Nicotinamide adenine dinucleotide + D-erythro-3-Methylmalate => H+ + Nicotinamide adenine dinucleotide - reduced + 2-methyl-3-oxosuccinate  (cytosol)
   Genes: WP_072911462.1

6. 2-methyl-3-oxosuccinate decarboxylation, EC 4.1.1.3
   H+ + 2-methyl-3-oxosuccinate => 2-Oxobutanoate + CO2  (cytosol)
   Genes: none (spontaneous)

7. Phenylacetate-CoA ligase (hydroxyphenylacetate), EC 6.2.1.-
   ATP + Coenzyme A + 4-Hydroxyphenylacetate => AMP + Diphosphate + 4 Hydroxyphenylacetyl CoA C29H42N7O18P3S  (cytosol)
   Genes: WP_072913592.1 or WP_072914008.1 or WP_072915501.1

8. Phenylacetate-CoA ligase (indoleacetate)
   ATP + Coenzyme A + Indole 3 acetate => AMP + Diphosphate + S-2-(indol-3-yl)acetyl-CoA  (cytosol)
   Genes: WP_072913592.1 or WP_072914008.1 or WP_072915501.1

9. Pyridoxal-5-phosphate synthase
   Glyceraldehyde 3-phosphate + L-Glutamine + Alpha-D-Ribose 5-phosphate => L-Glutamate + H+ + 3 H2O + Phosphate + Pyridoxal 5'-phosphate  (cytosol)
   Genes: WP_072911154.1 and WP_072911155.1

10. Ornithine transacetylase, EC 2.3.1.35
   N2-Acetyl-L-ornithine + L-Glutamate <=> N-Acetyl-L-glutamate + Ornithine  (cytosol)
   Genes: WP_072911496.1

Genes: WP_072911462.1, WP_072917890.1, WP_072911461.1, WP_072911496.1, WP_072913592.1, WP_072914008.1, WP_072915501.1, WP_072911154.1, WP_072911155.1

Subsystem: Amino Acid Metabolism